# Chromatin organisation > nucleosome remodeling > ISWI chromatin remodeling complexes > ISWI-CDD complex

Organism: Physcomitrium patens
Source: MapMan bin assignment (MapMan store resource 542)

Chromatin organisation > nucleosome remodeling > ISWI chromatin remodeling complexes > ISWI-CDD complex > component DDR (4):
- pp3c1_8040v3.1
- pp3c1_8046v3.1
- pp3c2_28330v3.1
- pp3c2_28350v3.1

Chromatin organisation > nucleosome remodeling > ISWI chromatin remodeling complexes > ISWI-CDD complex > component DDW (3):
pp3c1_29082v3.1, pp3c1_29080v3.1, pp3c2_17910v3.1

Identifier: 12.4.2.4
Parent bin: Chromatin organisation > nucleosome remodeling > ISWI chromatin remodeling complexes
Child terms with annotated genes: Chromatin organisation > nucleosome remodeling > ISWI chromatin remodeling complexes > ISWI-CDD complex > component DDR (4); Chromatin organisation > nucleosome remodeling > ISWI chromatin remodeling complexes > ISWI-CDD complex > component DDW (3)
